Organism: Zea mays
Source: MapMan bin assignment (MapMan store resource 537)

Genes assigned to this bin (2):
- LOC100273786 (uncharacterized LOC100273786)
- LOC100381889 (uncharacterized LOC100381889)

MapMan bin: Protein homeostasis > proteolysis > metallopeptidase activities > aminopeptidase activities > M24-class aminopeptidase activities > aminopeptidase (APP)
Identifier: 19.4.5.6.5.1
Parent bin: Protein homeostasis > proteolysis > metallopeptidase activities > aminopeptidase activities > M24-class aminopeptidase activities
